Organism: Paraburkholderia phenazinium. Proteins placed by automatic annotation (unreviewed entries).

Member: D-alanine--D-alanine ligase (EC 6.3.2.4). Genes: ddl (SAMN05444165_3720, A0A1N6KIZ8), ddl (SAMN05444165_7646, A0A1N6LIN7)
  2 D-alanine + ATP = D-alanyl-D-alanine + ADP + phosphate + H(+) [RHEA:11224]
Member: UDP-N-acetylmuramate dehydrogenase (EC 1.3.1.98). Genes: murB (SAMN05444165_5695, A0A1N6L2C6)
  UDP-N-acetyl-alpha-D-muramate + NADP(+) = UDP-N-acetyl-3-O-(1-carboxyvinyl)-alpha-D-glucosamine + NADPH + H(+) [RHEA:12248]
Member: glutamate racemase (EC 5.1.1.3). Genes: murI (SAMN05444165_3525, A0A1N6KF35)
  L-glutamate = D-glutamate [RHEA:12813]
Member: UDP-N-acetylmuramoyl-L-alanine--D-glutamate ligase (EC 6.3.2.9). Genes: murD (SAMN05444165_7650, A0A1N6LJ55)
  UDP-N-acetyl-alpha-D-muramoyl-L-alanine + D-glutamate + ATP = UDP-N-acetyl-alpha-D-muramoyl-L-alanyl-D-glutamate + ADP + phosphate + H(+) [RHEA:16429]
Member: UDP-N-acetylglucosamine 1-carboxyvinyltransferase (EC 2.5.1.7). Genes: murA (SAMN05444165_6718, A0A1N6L8U6)
  phosphoenolpyruvate + UDP-N-acetyl-alpha-D-glucosamine = UDP-N-acetyl-3-O-(1-carboxyvinyl)-alpha-D-glucosamine + phosphate [RHEA:18681]
Member: UDP-N-acetylmuramate--L-alanine ligase (EC 6.3.2.8). Genes: murC (SAMN05444165_7647, A0A1N6LJ69)
  UDP-N-acetyl-alpha-D-muramate + L-alanine + ATP = UDP-N-acetyl-alpha-D-muramoyl-L-alanine + ADP + phosphate + H(+) [RHEA:23372]
Member: UDP-N-acetylmuramoyl-L-alanyl-D-glutamate--2,6-diaminopimelate ligase (EC 6.3.2.13). Genes: murE (SAMN05444165_7653, A0A1N6LJ84)
  UDP-N-acetyl-alpha-D-muramoyl-L-alanyl-D-glutamate + meso-2,6-diaminopimelate + ATP = UDP-N-acetyl-alpha-D-muramoyl-L-alanyl-gamma-D-glutamyl-meso-2,6-diaminopimelate + ADP + phosphate + H(+) [RHEA:23676]
Member: peptidoglycan glycosyltransferase (EC 2.4.99.28). Genes: SAMN05444165_0102 (A0A1N6FB42), SAMN05444165_1343 (A0A1N6HFR8), SAMN05444165_4020 (A0A1N6KNE0), SAMN05444165_4597 (A0A1N6KSX8), mrdB (SAMN05444165_6237, A0A1N6L6V7), SAMN05444165_6678 (A0A1N6L8G5), mtgA (SAMN05444165_7578, A0A1N6LIT0), ftsW (SAMN05444165_7649, A0A1N6LIZ0)
  [GlcNAc-(1->4)-Mur2Ac(oyl-L-Ala-gamma-D-Glu-L-Lys-D-Ala-D-Ala)](n)-di-trans,octa-cis-undecaprenyl diphosphate + beta-D-GlcNAc-(1->4)-Mur2Ac(oyl-L-Ala-gamma-D-Glu-L-Lys-D-Ala-D-Ala)-di-trans,octa-cis-undecaprenyl diphosphate = [GlcNAc-(1->4)-Mur2Ac(oyl-L-Ala-gamma-D-Glu-L-Lys-D-Ala-D-Ala)](n+1)-di-trans,octa-cis-undecaprenyl diphosphate + di-trans,octa-cis-undecaprenyl diphosphate + H(+) [RHEA:23708]
Member: UDP-N-acetylmuramoyl-tripeptide--D-alanyl-D-alanine ligase (EC 6.3.2.10). Genes: murF (SAMN05444165_7652, A0A1N6LIU4)
  D-alanyl-D-alanine + UDP-N-acetyl-alpha-D-muramoyl-L-alanyl-gamma-D-glutamyl-meso-2,6-diaminopimelate + ATP = UDP-N-acetyl-alpha-D-muramoyl-L-alanyl-gamma-D-glutamyl-meso-2,6-diaminopimeloyl-D-alanyl-D-alanine + ADP + phosphate + H(+) [RHEA:28374]
Member: phospho-N-acetylmuramoyl-pentapeptide-transferase (EC 2.7.8.13). Genes: mraY (SAMN05444165_7651, A0A1N6LIU6)
  UDP-N-acetyl-alpha-D-muramoyl-L-alanyl-gamma-D-glutamyl-meso-2,6-diaminopimeloyl-D-alanyl-D-alanine + di-trans,octa-cis-undecaprenyl phosphate = di-trans,octa-cis-undecaprenyl diphospho-N-acetyl-alpha-D-muramoyl-L-alanyl-D-glutamyl-meso-2,6-diaminopimeloyl-D-alanyl-D-alanine + UMP [RHEA:28386]
Member: undecaprenyldiphospho-muramoylpentapeptide beta-N-acetylglucosaminyltransferase (EC 2.4.1.227). Genes: murG (SAMN05444165_7648, A0A1N6LIW6)
  di-trans,octa-cis-undecaprenyl diphospho-N-acetyl-alpha-D-muramoyl-L-alanyl-D-glutamyl-meso-2,6-diaminopimeloyl-D-alanyl-D-alanine + UDP-N-acetyl-alpha-D-glucosamine = di-trans,octa-cis-undecaprenyl diphospho-[N-acetyl-alpha-D-glucosaminyl-(1->4)]-N-acetyl-alpha-D-muramoyl-L-alanyl-D-glutamyl-meso-2,6-diaminopimeloyl-D-alanyl-D-alanine + UDP + H(+) [RHEA:31227]
Other members. Genes: ftsI (SAMN05444165_1009, A0A1N6GWS0), amj (SAMN05444165_3266, A0A1N6JKD9), murJ (SAMN05444165_5686, A0A1N6L2S4), SAMN05444165_6052 (A0A1N6L586), mrdA (SAMN05444165_6236, A0A1N6L6G7), ftsI (SAMN05444165_7654, A0A1N6LIX8)

Pathway: peptidoglycan biosynthesis (cell wall biogenesis) in Paraburkholderia phenazinium.
